N-Glycan biosynthesis - Podarcis muralis (common wall lizard)
KEGG pathway pmua00510
Organism: Podarcis muralis (common wall lizard) (Eukaryotes > Animals > Reptiles > Squamata)
Projected from a reference pathway through KEGG orthologs, so not all of it need apply to this organism.
Class: Metabolism > Glycan biosynthesis and metabolism

N-glycan precursor biosynthesis (module M00055, complete in this genome):
Step 1: Dolichyl phosphate => N-Acetyl-D-glucosaminyldiphosphodolichol. UDP-N-acetyl-alpha-D-glucosamine + Dolichyl phosphate <=> UMP + N-Acetyl-D-glucosaminyldiphosphodolichol (R05969, EC 2.7.8.15). Catalysed by UDP-N-acetylglucosamine--dolichyl-phosphate N-acetylglucosaminephosphotransferase: DPAGT1 (114585305).
Step 2: N-Acetyl-D-glucosaminyldiphosphodolichol => N,N'-Chitobiosyldiphosphodolichol. UDP-N-acetyl-D-glucosamine + N-Acetyl-D-glucosaminyldiphosphodolichol <=> UDP + N,N'-Chitobiosyldiphosphodolichol (R05970, EC 2.4.1.141). Catalysed by beta-1,4-N-acetylglucosaminyltransferase: ALG13 (114588920); beta-1,4-N-acetylglucosaminyltransferase: ALG14 (114598739).
Step 3: N,N'-Chitobiosyldiphosphodolichol => (GlcNAc)2 (Man)1 (PP-Dol)1. GDP-D-mannose + N,N'-Chitobiosyldiphosphodolichol <=> GDP + G00003 (R05972, EC 2.4.1.142). Catalysed by beta-1,4-mannosyltransferase: ALG1 (114584218).
Step 4: (GlcNAc)2 (Man)1 (PP-Dol)1 => (GlcNAc)2 (Man)2 (PP-Dol)1. GDP-D-mannose + G00003 <=> GDP + G00004 (R05973, EC 2.4.1.132). Catalysed by alpha-1,3/alpha-1,6-mannosyltransferase: ALG2 (114582036).
Step 5: (GlcNAc)2 (Man)2 (PP-Dol)1 => (GlcNAc)2 (Man)3 (PP-Dol)1. GDP-D-mannose + G00004 <=> GDP + G00005 (R06238, EC 2.4.1.257). Catalysed by alpha-1,3/alpha-1,6-mannosyltransferase: ALG2.
Step 6: (GlcNAc)2 (Man)3 (PP-Dol)1 => (GlcNAc)2 (Man)4 (PP-Dol)1. G00005 + GDP-D-mannose <=> G10526 + GDP (R06127, EC 2.4.1.131). Catalysed by alpha-1,2-mannosyltransferase: ALG11 (114593600).
Step 7: (GlcNAc)2 (Man)4 (PP-Dol)1 => (GlcNAc)2 (Man)5 (PP-Dol)1. G10526 + GDP-D-mannose <=> G00006 + GDP (R06128, EC 2.4.1.131). Catalysed by alpha-1,2-mannosyltransferase: ALG11.
Step 8: (GlcNAc)2 (Man)5 (PP-Dol)1 => (GlcNAc)2 (Man)6 (PP-Dol)1. Dolichyl phosphate D-mannose + G00006 <=> Dolichyl phosphate + G10595 (R06258, EC 2.4.1.258). Catalysed by alpha-1,3-mannosyltransferase: ALG3 (114598066).
Step 9: (GlcNAc)2 (Man)6 (PP-Dol)1 => (GlcNAc)2 (Man)7 (PP-Dol)1. Dolichyl phosphate D-mannose + G10595 <=> Dolichyl phosphate + G10596 (R06259, EC 2.4.1.259). Catalysed by alpha-1,2-mannosyltransferase: ALG9 (114585145).
Step 10: (GlcNAc)2 (Man)7 (PP-Dol)1 => (GlcNAc)2 (Man)8 (PP-Dol)1. Dolichyl phosphate D-mannose + G10596 <=> Dolichyl phosphate + G10597 (R06260, EC 2.4.1.260). Catalysed by alpha-1,6-mannosyltransferase: ALG12 (114605130).
Step 11: (GlcNAc)2 (Man)8 (PP-Dol)1 => (GlcNAc)2 (Man)9 (PP-Dol)1. Dolichyl phosphate D-mannose + G10597 <=> Dolichyl phosphate + G00007 (R06261, EC 2.4.1.261). Catalysed by alpha-1,2-mannosyltransferase: ALG9.
Step 12: From the substrate of step 1: Dolichyl phosphate => Dolichyl beta-D-glucosyl phosphate. UDP-glucose + Dolichyl phosphate <=> UDP + Dolichyl beta-D-glucosyl phosphate (R01005, EC 2.4.1.117). Catalysed by dolichyl-phosphate beta-glucosyltransferase: ALG5 (114587814).
Step 13: Dolichyl beta-D-glucosyl phosphate + (GlcNAc)2 (Man)9 (PP-Dol)1 => (Glc)1 (GlcNAc)2 (Man)9 (PP-Dol)1. Dolichyl D-glucosyl phosphate + G00007 <=> Dolichyl phosphate + G10598 (R06262, EC 2.4.1.267). Catalysed by alpha-1,3-glucosyltransferase: ALG6 (114598899).
Step 14: (Glc)1 (GlcNAc)2 (Man)9 (PP-Dol)1 => (Glc)2 (GlcNAc)2 (Man)9 (PP-Dol)1. Dolichyl D-glucosyl phosphate + G10598 <=> Dolichyl phosphate + G10599 (R06263, EC 2.4.1.265). Catalysed by alpha-1,3-glucosyltransferase: ALG8 (114595572).
Step 15: (Glc)2 (GlcNAc)2 (Man)9 (PP-Dol)1 => (Glc)3 (GlcNAc)2 (Man)9 (PP-Dol)1. Dolichyl D-glucosyl phosphate + G10599 <=> Dolichyl phosphate + G00008 (R06264, EC 2.4.1.256). Catalysed by alpha-1,2-glucosyltransferase: ALG10 (114605086).

N-glycan biosynthesis, complex type (module M00075, complete in this genome):
Step 1: (GlcNAc)3 (Man)5 (Asn)1 => (GlcNAc)3 (Man)3 (Asn)1. G00013 + 2 H2O <=> G00014 + 2 alpha-D-Mannose (R05984, EC 3.2.1.114). Catalysed by alpha-mannosidase II: MAN2A2 (114584355), MAN2A1 (114606107).
Step 2: (GlcNAc)3 (Man)3 (Asn)1 => (GlcNAc)4 (Man)3 (Asn)1. UDP-N-acetyl-D-glucosamine + G00014 <=> UDP + G00015 (R05985, EC 2.4.1.143). Catalysed by alpha-1,6-mannosyl-glycoprotein beta-1,2-N-acetylglucosaminyltransferase: MGAT2 (114591718).
Step 3: (GlcNAc)4 (Man)3 (Asn)1 => (GlcNAc)5 (Man)3 (Asn)1. UDP-N-acetyl-D-glucosamine + G00015 <=> UDP + G00019 (R05986, EC 2.4.1.144). Catalysed by beta-1,4-mannosyl-glycoprotein beta-1,4-N-acetylglucosaminyltransferase: MGAT3 (114604955).
Step 4: From the product of step 2: (GlcNAc)4 (Man)3 (Asn)1 => (GlcNAc)5 (Man)3 (Asn)1. UDP-N-acetyl-D-glucosamine + G00015 <=> UDP + G00020 (R05987, EC 2.4.1.145). Catalysed by alpha-1,3-mannosylglycoprotein beta-1,4-N-acetylglucosaminyltransferase A/B: MGAT4B (114590859), MGAT4A (114596371), MGAT4D (114604692).
Step 5: (GlcNAc)5 (Man)3 (Asn)1 => (GlcNAc)6 (Man)3 (Asn)1. UDP-N-acetyl-D-glucosamine + G00020 <=> UDP + G00021 (R05991, EC 2.4.1.155). Catalysed by alpha-1,3(6)-mannosylglycoprotein beta-1,6-N-acetyl-glucosaminyltransferase: MGAT5 (114604540); mannosyl alpha-1,6-glycoprotein beta-1,6-N-acetyl-glucosaminyltransferase, isozyme B: MGAT5B (114590668).
Step 6: (GlcNAc)6 (Man)3 (Asn)1 => (GlcNAc)7 (Man)3 (Asn)1. UDP-N-acetyl-D-glucosamine + G00021 <=> UDP + G00022 (R05992, EC 2.4.1.201). Catalysed by alpha-1,3-mannosylglycoprotein beta-1,4-N-acetylglucosaminyltransferase C: 114599446, MGAT4C (114605745).
Step 7: From the product of step 2: (GlcNAc)4 (Man)3 (Asn)1 => Core fucose. GDP-L-fucose + G00015 <=> GDP + Core fucose (R05988, EC 2.4.1.68). Catalysed by glycoprotein 6-alpha-L-fucosyltransferase: FUT8 (114595586).
Step 8: Core fucose => (Gal)2 (GlcNAc)4 (LFuc)1 (Man)3 (Asn)1. 2 UDP-D-galactose + Core fucose <=> 2 UDP + G00017 (R05989, EC 2.4.1.38). Catalysed by beta-1,4-galactosyltransferase 1: B4GALT1 (114587454); beta-1,4-galactosyltransferase 2: B4GALT2 (114599120); beta-1,4-galactosyltransferase 3: B4GALT3 (114587210), 114595808.
Step 9: (Gal)2 (GlcNAc)4 (LFuc)1 (Man)3 (Asn)1 => DS 3. 2 CMP-N-acetylneuraminate + G00017 <=> 2 CMP + DS 3 (R05990, EC 2.4.3.1). Catalysed by beta-galactoside alpha-2,6-sialyltransferase (sialyltransferase 1): 114595050, ST6GAL1 (114597762).

N-glycan precursor trimming (module M00073, complete in this genome):
Step 1: (Glc)3 (GlcNAc)2 (Man)9 (Asn)1 => (Glc)2 (GlcNAc)2 (Man)9 (Asn)1. H2O + G00009 <=> beta-D-Glucose + G00171 (R05979, EC 3.2.1.106). Catalysed by mannosyl-oligosaccharide glucosidase: MOGS (114604469).
Step 2: (Glc)2 (GlcNAc)2 (Man)9 (Asn)1 => (Glc)1 (GlcNAc)2 (Man)9 (Asn)1. H2O + G00171 <=> D-Glucose + G00010 (R05980, EC 3.2.1.207). Catalysed by mannosyl-oligosaccharide alpha-1,3-glucosidase: GANAB (114586226).
Step 3: (Glc)1 (GlcNAc)2 (Man)9 (Asn)1 => (GlcNAc)2 (Man)9 (Asn)1. H2O + G00010 <=> D-Glucose + G00011 (R05981, EC 3.2.1.207). Catalysed by mannosyl-oligosaccharide alpha-1,3-glucosidase: GANAB.
Step 4: (GlcNAc)2 (Man)9 (Asn)1 => (GlcNAc)2 (Man)8 (Asn)1. H2O + G00011 <=> D-Mannose + G10694 (R06722, EC 3.2.1.209). Catalysed by endoplasmic reticulum Man9GlcNAc2 1,2-alpha-mannosidase: MAN1B1 (114589499).
Step 5: (GlcNAc)2 (Man)8 (Asn)1 => (GlcNAc)2 (Man)5 (Asn)1. G10694 + 3 H2O <=> G00012 + 3 D-Mannose (R12479, EC 3.2.1.113). Catalysed by mannosyl-oligosaccharide alpha-1,2-mannosidase: MAN1A2 (114587319), MAN1A1 (114594095), MAN1C1 (114601556).

Further reactions:
- (Glc)3 (GlcNAc)2 (Man)9 (PP-Dol)1 + Protein asparagine => Dolichyl diphosphate + (Glc)3 (GlcNAc)2 (Man)9 (Asn)1. Protein asparagine + G00008 <=> Dolichyl diphosphate + G00009 (R05976, EC 2.4.99.18). Catalysed by dolichyl-diphosphooligosaccharide---protein glycosyltransferase subunit 4: OST4 (114594999); dolichyl-diphosphooligosaccharide---protein glycosyltransferase: STT3A (114585207), STT3B (114607010); dolichyl-diphosphooligosaccharide---protein glycosyltransferase subunit 1 (ribophorin I): RPN1 (114591725); dolichyl-diphosphooligosaccharide---protein glycosyltransferase subunit 2 (ribophorin II): RPN2 (114599558); dolichyl-diphosphooligosaccharide---protein glycosyltransferase subunit DAD1/OST2: DAD1 (114581786); dolichyl-diphosphooligosaccharide---protein glycosyltransferase subunit DDOST/WBP1: DDOST (114602790); dolichyl-diphosphooligosaccharide---protein glycosyltransferase subunit MAGT1/TUSC3: MAGT1 (114589220), TUSC3 (114604014); oligosaccharyltransferase complex subunit OSTC: OSTC (114604251); transmembrane protein 258: TMEM258 (114600586); dolichyl-diphosphooligosaccharide--protein glycosyltransferase subunit KCP2: KRTCAP2 (114586406).
- Dolichol => Dolichyl phosphate. CTP + Dolichol <=> CDP + Dolichyl phosphate (R01018, EC 2.7.1.108). Catalysed by dolichol kinase: DOLK (114589290).
- GDP-mannose + Dolichyl phosphate => Dolichyl phosphate D-mannose. GDP-mannose + Dolichyl phosphate <=> GDP + Dolichyl phosphate D-mannose (R01009, EC 2.4.1.83). Catalysed by dolichol-phosphate mannosyltransferase: DPM1 (114599643); dolichol phosphate-mannose biosynthesis regulatory protein: DPM2 (114589245), 114590261; dolichol-phosphate mannosyltransferase subunit 3: DPM3 (114587075).
- (GlcNAc)2 (Man)5 (Asn)1 => (GlcNAc)3 (Man)5 (Asn)1. UDP-N-acetyl-D-glucosamine + G00012 <=> UDP + G00013 (R05983, EC 2.4.1.101). Catalysed by alpha-1,3-mannosyl-glycoprotein beta-1,2-N-acetylglucosaminyltransferase: MGAT1 (114588275).
- Dolichyl diphosphate => Dolichyl phosphate. Dolichyl diphosphate + H2O <=> Dolichyl phosphate + Orthophosphate (R01004, EC 3.6.1.43). Catalysed by dolichyldiphosphatase: DOLPP1 (114588981).
- Polyprenol => Dolichol. Dolichol + NADP+ <=> Polyprenol + NADPH + H+ (R12299, EC 1.3.1.94). Catalysed by 3-oxo-5-alpha-steroid 4-dehydrogenase 3 / polyprenol reductase: SRD5A3 (114603835).
- ditrans,polycis-Polyprenal => Dolichal. Dolichal + NADP+ <=> ditrans,polycis-Polyprenal + NADPH + H+ (R13444, EC 1.3.1.94). Catalysed by 3-oxo-5-alpha-steroid 4-dehydrogenase 3 / polyprenol reductase: SRD5A3.

Interactions and regulation (reference wiring, genes placed by orthology):
- Key: -> activation, -| inhibition, => induced expression, =| repressed expression, --- binding, -+- dissociation, ..> indirect effect, -/- lost interaction, ... state change.
- MAN1B1 is linked to MAN1A2/MAN1A1/MAN1C1 (relation type not given)
- MAN1A2/MAN1A1/MAN1C1 is linked to MGAT1 (relation type not given)

Other genes on the map:
- ST6GAL2 (114596422): beta-galactoside alpha-2,6-sialyltransferase 2 isoform X1 [K00779; EC 2.4.3.1]

Modules complete in this genome:
- N-glycan precursor biosynthesis (M00055)
- N-glycosylation by oligosaccharyltransferase (M00072)
- N-glycan precursor trimming (M00073)
- N-glycan biosynthesis, complex type (M00075)
